A KEGG organism pathway
Organism: Kosakonia sp. MUSA4 (Prokaryotes > Bacteria > Enterobacteria > Kosakonia)
The steps and any description are KEGG's general ones. This genome's genes are matched to them by orthology.

## Reactions
- D-Glucose 1-phosphate => dTDP-glucose. dTTP + D-Glucose 1-phosphate <=> Diphosphate + dTDP-glucose (R02328, EC 2.7.7.24). Catalysed by glucose-1-phosphate thymidylyltransferase: rfbA (C0557_16390).
- dTDP-glucose => dTDP-4-oxo-6-deoxy-D-glucose. dTDP-glucose <=> dTDP-4-oxo-6-deoxy-D-glucose + H2O (R06513, EC 4.2.1.46). Catalysed by dTDP-glucose 4,6-dehydratase: rfbB (C0557_16395).

Name of this pathway: Acarbose and validamycin biosynthesis - Kosakonia sp. MUSA4
KEGG pathway kou00525
Class: Metabolism > Biosynthesis of other secondary metabolites
